Organism: Nitrosarchaeum koreense MY1. Proteins placed by automatic annotation (unreviewed entries).

Sub-pathway: L-valine from pyruvate
Step 1 of 4: acetolactate synthase (EC 2.2.1.6). Genes: MY1_1242 (F9CXJ8), MY1_1243 (F9CXJ9)
  2 pyruvate + H(+) = (2S)-2-acetolactate + CO2 [RHEA:25249]
Step 2 of 4: ketol-acid reductoisomerase (NADP(+)) (EC 1.1.1.86); ketol-acid reductoisomerase [NAD(P)(+)] (EC 1.1.1.383); ketol-acid reductoisomerase (NAD(+)) (EC 1.1.1.382). Genes: ilvC (MY1_1135, F9CX93)
  (2R)-2,3-dihydroxy-3-methylbutanoate + NADP(+) = (2S)-2-acetolactate + NADPH + H(+) [RHEA:22068]
  (2R,3R)-2,3-dihydroxy-3-methylpentanoate + NADP(+) = (S)-2-ethyl-2-hydroxy-3-oxobutanoate + NADPH + H(+) [RHEA:13493]
  (2R)-2,3-dihydroxy-3-methylbutanoate + NAD(+) = (2S)-2-acetolactate + NADH + H(+) [RHEA:30627]
Step 3 of 4: dihydroxy-acid dehydratase (EC 4.2.1.9). Genes: ilvD (MY1_1014, F9CWX2)
  (2R)-2,3-dihydroxy-3-methylbutanoate = 3-methyl-2-oxobutanoate + H2O [RHEA:24809]
  (2R,3R)-2,3-dihydroxy-3-methylpentanoate = (S)-3-methyl-2-oxopentanoate + H2O [RHEA:27694]
Step 4 of 4: branched-chain-amino-acid transaminase (EC 2.6.1.42). Genes: ilvE (MY1_0197, F9CZ10)
  L-leucine + 2-oxoglutarate = 4-methyl-2-oxopentanoate + L-glutamate [RHEA:18321]
  L-isoleucine + 2-oxoglutarate = (S)-3-methyl-2-oxopentanoate + L-glutamate [RHEA:24801]
  L-valine + 2-oxoglutarate = 3-methyl-2-oxobutanoate + L-glutamate [RHEA:24813]
Step 4 of 4: branched-chain-amino-acid transaminase (EC 2.6.1.42). Genes: ilvE (MY1_0139, F9CYV6)
  L-leucine + 2-oxoglutarate = 4-methyl-2-oxopentanoate + L-glutamate [RHEA:18321]
  L-valine + 2-oxoglutarate = 3-methyl-2-oxobutanoate + L-glutamate [RHEA:24813]
  L-isoleucine + 2-oxoglutarate = (S)-3-methyl-2-oxopentanoate + L-glutamate [RHEA:24801]

Pathway: L-valine biosynthesis (amino-acid biosynthesis) in Nitrosarchaeum koreense MY1.
